Vancomycin resistance - Candidatus Brocadia sp. Ega_18-Q3-R5-49_MAXAC.112v2
KEGG pathway broc01502
Organism: Candidatus Brocadia sp. Ega_18-Q3-R5-49_MAXAC.112v2 (Prokaryotes > Bacteria > Planctomycetota > Brocadia)
The steps and any description are KEGG's general ones. This genome's genes are matched to them by orthology.
Class: Human Diseases > Drug resistance: antimicrobial

Genes:
IPI25_02185: D-alanine--D-alanine ligase [K01921; EC 6.3.2.4]
alr (IPI25_13330): alanine racemase [K01775; EC 5.1.1.1]
IPI25_02160: UDP-N-acetylmuramoyl-tripeptide--D-alanyl-D-alanine ligase [K01929; EC 6.3.2.10]
IPI25_02165: phospho-N-acetylmuramoyl-pentapeptide-transferase [K01000; EC 2.7.8.13]
murG (IPI25_02175): undecaprenyldiphospho-muramoylpentapeptide beta-N-acetylglucosaminyltransferase [K02563; EC 2.4.1.227]
